# DNA damage response > mismatch repair (MMR) > MLH1-PMS1 heterodimer

Organism: Cardamine hirsuta
Source: MapMan bin assignment (PLAZA 5.0)

DNA damage response > mismatch repair (MMR) > MLH1-PMS1 heterodimer > component MLH1 (1):
CARHR260140

DNA damage response > mismatch repair (MMR) > MLH1-PMS1 heterodimer > component PMS1 (1):
CARHR250730

Identifier: 14.7.2
Parent bin: DNA damage response > mismatch repair (MMR)
Child terms with annotated genes: DNA damage response > mismatch repair (MMR) > MLH1-PMS1 heterodimer > component MLH1 (1); DNA damage response > mismatch repair (MMR) > MLH1-PMS1 heterodimer > component PMS1 (1)
